# Mycolic acid biosynthesis - Pseudoduganella flava
KEGG pathway mfla00074
Organism: Pseudoduganella flava (Prokaryotes > Bacteria > Betaproteobacteria > Pseudoduganella)
Genes are placed on KEGG's reference pathway by orthology. The organism may not use every step.
Class: Metabolism > Lipid metabolism

[Reactions]
  Malonyl-CoA + Acyl-carrier protein => Malonyl-[acyl-carrier protein]. Malonyl-CoA + Acyl-carrier protein <=> CoA + Malonyl-[acyl-carrier protein] (R01626, EC 2.3.1.39). Catalysed by [acyl-carrier-protein] S-malonyltransferase: fabD (GO485_06060).
  Apo-[acyl-carrier protein] => Acyl-carrier protein. CoA + Apo-[acyl-carrier protein] <=> Adenosine 3',5'-bisphosphate + Acyl-carrier protein (R01625, EC 2.7.8.7). Catalysed by holo-[acyl-carrier protein] synthase: GO485_05980; enterobactin synthetase component D / holo-[acyl-carrier protein] synthase: GO485_27390.

[Other genes on the map]
  acpP (GO485_06050): acyl carrier protein [K02078]
  GO485_08285: acyl carrier protein [K02078]
  GO485_08290: acyl carrier protein [K02078]
  GO485_16895: acyl carrier protein [K02078]
